A KEGG organism pathway
Organism: Candidatus Nanopelagicus abundans (Prokaryotes > Bacteria > Actinomycetota > Nanopelagicus)
Projected from a reference pathway through KEGG orthologs, so not all of it need apply to this organism.
Only part of this genome's gene assignments is listed here.

Reactions:
* dTDP-4-oxo-6-deoxy-D-glucose <=> dTDP-4-dehydro-beta-L-rhamnose (R06514, EC 5.1.3.13). Catalysed by dTDP-4-dehydrorhamnose 3,5-epimerase: B1sIIB91_05520.

This pathway is Polyketide sugar unit biosynthesis - Candidatus Nanopelagicus abundans.
KEGG pathway nab00523
Class: Metabolism > Metabolism of terpenoids and polyketides
